L-tryptophan degradation via pyruvate pathway in Aeromonas lusitana

Class: Amino-acid degradation. Proteins placed by automatic annotation (unreviewed entries).

Sub-pathway: indole and pyruvate from L-tryptophan
Step 1 of 1: tryptophanase (EC 4.1.99.1). Genes: tnaA (CUC44_15945, A0A2M8H6N9)
  L-tryptophan + H2O = indole + pyruvate + NH4(+) [RHEA:19553]
